UDP-N-acetyl-alpha-D-glucosamine biosynthesis in [Emmonsia] crescens

Class: Nucleotide-sugar biosynthesis. Proteins placed by automatic annotation (unreviewed entries).

Sub-pathway: N-acetyl-alpha-D-glucosamine 1-phosphate from alpha-D-glucosamine 6-phosphate (route I)
Step 1 of 2: glucosamine-phosphate N-acetyltransferase (EC 2.3.1.4). Genes: GX50_05288 (A0A2B7ZF24)
  D-glucosamine 6-phosphate + acetyl-CoA = N-acetyl-D-glucosamine 6-phosphate + CoA + H(+) [RHEA:10292]
Step 2 of 2: phosphoacetylglucosamine mutase (EC 5.4.2.3). Genes: GX50_04616 (A0A2B7ZHU7)
  N-acetyl-alpha-D-glucosamine 1-phosphate = N-acetyl-D-glucosamine 6-phosphate [RHEA:23804]

Sub-pathway: alpha-D-glucosamine 6-phosphate from D-fructose 6-phosphate
Step 1 of 1: glutamine--fructose-6-phosphate transaminase (isomerizing) (EC 2.6.1.16). Genes: GX50_06573 (A0A2B7Z2T1)
  D-fructose 6-phosphate + L-glutamine = D-glucosamine 6-phosphate + L-glutamate [RHEA:13237]

Not placed at a step:
Other members. Genes: GX50_07142 (A0A2B7Z9L7), GX50_04083 (A0A2B7ZIE4)
